Organism: Rattus norvegicus (translated from human by orthology)
Evidence: text mining, prediction, high-throughput screens or automatic expansion of pathway diagrams; not curated as such by hand

Text-mined or predicted regulation:
Egf acts on [this gene product] [REACH, Sparser; PMID 26084289, 29920512]
Agt (Angiotensinogen) acts on [this gene product] [Sparser; PMID 21852560]
Fn1 acts on [this gene product] [Sparser; PMID 26866924]
Hrg acts on [this gene product] [Sparser; PMID 26084289]
Hrgl1 acts on [this gene product] [Sparser; PMID 26084289]
Igf1r (Insulin-like growth factor 1 receptor) acts on [this gene product] [NetworKIN; PMID 17570479]
Insr acts on [this gene product] [Li2012, NetworKIN; PMID 17570479]
Lox (Protein-lysine 6-oxidase) acts on [this gene product] [REACH; PMID 31185211]
Nrg1 acts on [this gene product] [Sparser; PMID 26084289]
Ntrk2 acts on [this gene product] [Sparser; PMID 20156366]
Prkdc acts on [this gene product] [NetworKIN; PMID 17570479]
Tnf (Tumor necrosis factor) acts on [this gene product] [REACH; PMID 26663135]
Cebpb (CCAAT/enhancer-binding protein beta) induces transcription of [this gene product] [ExTRI, GEREDB, ReMap, DoRothEA confidence D; PMID 18198130]
Myc (Myc proto-oncogene protein) induces transcription of [this gene product] [ExTRI, ReMap, DoRothEA confidence D; PMID 18365874]
Nr4a3 (Nuclear receptor subfamily 4 group A member 3) induces transcription of [this gene product] [ExTRI; PMID 19843184]
Sp1 (Transcription factor Sp1) induces transcription of [this gene product] [ExTRI, ReMap, DoRothEA confidence D; PMID 18365874]
Transcription factors without a cited paper, each regulates transcription of [this gene product]: A0A0G2JXN7, A6HJ62, Arid3a, Ikzf1, Runx3 [ARACNe-GTEx, ReMap, DoRothEA confidence C]; A0A8I5ZMQ8, Egr1, Fos, Gata2, Hnf4a, Runx1 [PAZAR, ReMap, DoRothEA confidence B]; A0A8I5ZW83, A0A8I5ZY95, A0A8I6APA0, A6HID6, A6HIJ2, A6HRJ3, A6HTZ6, A6IXY6, A6JIQ4, A6K4S7, A6KCI3, Atf2, Atf3, Atf7, Batf, Bcl11a, Bcl6, Bhlhe40, Cdx2, Cebpd, Creb1, Crem, Ebf1, Etv6, F7EYG9, Fosl1, Foxj2, Foxk2, Foxp1, Gata1, Grhl2, Hhex, Hmbox1, Hnf4g, Irf1, Irf2, Jun, Klf1, Klf6, Kmt2a, Maf, Maff, Max, Maz, Mef2a, Mef2c, Meis2, Mynn, Neurod1, Nfe2, Nfya, Nfyb, Nr2f2, Nr2f6, Nr4a1, Pax5, Pknox1, Prox1, Q6MG87, Rara, Rbpj, Rela, Satb1, Smad1, Sox13, Sox6, Stat5b, Tbp, Tcf12, Tead4, Terf1, Terf2, Usf2, Yy1, Zc3h8, Zeb2, Zfp658, Znf24, Znf750 [ReMap, DoRothEA confidence D]; A6JL60, Erg, Fli1, Nfatc1, Nr3c1 [JASPAR, ReMap, DoRothEA confidence C]; A6K7B1 [ENCODE-proximal, ReMap, DoRothEA confidence D]; A6KC47 [ARACNe-GTEx, JASPAR, PAZAR, ReMap, DoRothEA confidence A]; Elf3, Elf5, Gata6 [HOCOMOCO, JASPAR, ReMap, DoRothEA confidence C]; Ets1 [HOCOMOCO, JASPAR, PAZAR, DoRothEA confidence C]; Foxa1, Prdm14, Tfap2c, Zfp263 [PAZAR, DoRothEA confidence D]; Gata3 [JASPAR, PAZAR, ReMap, DoRothEA confidence B]; Lyl1 [ARACNe-GTEx, HOCOMOCO, ReMap, DoRothEA confidence B]; Nfkb1, Tp53 [RegNetwork, TRED, DoRothEA confidence D]; Rad21 [ENCODE-proximal]; Spi1 [ARACNe-GTEx, PAZAR, ReMap, DoRothEA confidence B]; Tcf3 [HOCOMOCO, ReMap, DoRothEA confidence C]; Zeb1 [ENCODE-proximal, HOCOMOCO, JASPAR, ReMap, DoRothEA confidence C]
Phosphorylation at Ser2 by [this gene product] [RLIMS-P; PMID 17846174]
Phosphorylation at Thr15 by Limk2 [PhosphoNetworks]
Phosphorylation at Ser375 by Prkdc [KEA; PMID 17570479]
Phosphorylation at Ser392 by Limk2 [PhosphoNetworks]
Phosphorylation at Tyr402 by Egf [REACH, Sparser; PMID 26084289, 29920512]; Insr [KEA, Li2012; PMID 17570479]; Lpar1 [NCI-PID; PMID 16452634]; A0A0G2K505 [NCI-PID; PMID 16199135]; Egfr [BEL-Large-Corpus, REACH; PMID 29920512]; Met [REACH; PMID 29920512]; Hgf [REACH; PMID 29920512]; Pik3ca [REACH; PMID 20308428]; Tnf [REACH; PMID 26663135]; Dlg4 [REACH; PMID 20071509]; Lox [REACH; PMID 31185211]; Ptk2 [RLIMS-P; PMID 26866924]; Agt [Sparser; PMID 21852560]; Fn1 [Sparser; PMID 26866924]; Ntrk2 [Sparser; PMID 20156366]; Edn1 [Sparser; PMID 12773307]; Nrg1 [Sparser; PMID 26084289]; Hrgl1 [Sparser; PMID 26084289]; Hrg [Sparser; PMID 26084289]; Fyn [KEA; PMID 17570479]
Phosphorylation at Tyr440 by A6J6S3 [PhosphoNetworks]
Phosphorylation at Tyr579 by Igf1r [KEA; PMID 17570479]; Lyn [KEA; PMID 17570479]
Phosphorylation at Tyr580 by Hck [KEA; PMID 17570479]
Phosphorylation at Tyr881 by A6J6S3 [PhosphoNetworks]

Target: Ptk2b
Identifier: P70600
Protein name: Protein-tyrosine kinase 2-beta